One subsystem of AGORA2 Streptococcus lutetiensis ERR2230054, a genome-scale metabolic model of Streptococcus lutetiensis ERR2230054, version 2.01: 10 reactions and 11 genes.

- ATP + 5-Phospho-alpha-D-ribose 1-diphosphate → Diphosphate + 1-(5-Phosphoribosyl)-ATP in the cytosol. ATP phosphoribosyltransferase (EC 2.4.2.17), encoded by ERR2230054.contigs.RAST.CDS.2215 or (unknown gene and ERR2230054.contigs.RAST.CDS.2214).
- H2O + 1-(5-Phosphoribosyl)-ATP → H+ + Diphosphate + 1-(5-Phosphoribosyl)-AMP in the cytosol. phosphoribosyl-ATP pyrophosphatase (EC 3.6.1.31), encoded by ERR2230054.contigs.RAST.CDS.2222 and ERR2230054.contigs.RAST.CDS.2223.
- H2O + 1-(5-Phosphoribosyl)-AMP → 1-(5-Phosphoribosyl)-5-[(5-phosphoribosylamino)methylideneamino]imidazole-4-carboxamide in the cytosol. phosphoribosyl-AMP cyclohydrolase (EC 3.5.4.19), encoded by ERR2230054.contigs.RAST.CDS.2222 and ERR2230054.contigs.RAST.CDS.2223.
- 1-(5-Phosphoribosyl)-5-[(5-phosphoribosylamino)methylideneamino]imidazole-4-carboxamide ⇌ 5-[(5-phospho-1-deoxyribulos-1-ylamino)methylideneamino]-1-(5-phosphoribosyl)imidazole-4-carboxamide in the cytosol. 1-(5-phosphoribosyl)-5-[(5-phosphoribosylamino)methylideneamino)imidazole-4-carboxamide isomerase (EC 5.3.1.16), encoded by ERR2230054.contigs.RAST.CDS.2220.
- L-glutamine + 5-[(5-phospho-1-deoxyribulos-1-ylamino)methylideneamino]-1-(5-phosphoribosyl)imidazole-4-carboxamide → 5-Amino-1-(5-Phospho-D-ribosyl)imidazole-4-carboxamide + D-erythro-1-(Imidazol-4-yl)glycerol 3-phosphate + L-glutamate + H+ in the cytosol. Imidazole-glycerol-3-phosphate synthase (EC 2.4.2.-), encoded by ERR2230054.contigs.RAST.CDS.2219 and ERR2230054.contigs.RAST.CDS.2221.
- D-erythro-1-(Imidazol-4-yl)glycerol 3-phosphate → H2O + 3-(Imidazol-4-yl)-2-oxopropyl phosphate in the cytosol. imidazoleglycerol-phosphate dehydratase (EC 4.2.1.19), encoded by ERR2230054.contigs.RAST.CDS.2218.
- 2-Oxoglutarate + L-Histidinol phosphate ⇌ L-glutamate + 3-(Imidazol-4-yl)-2-oxopropyl phosphate in the cytosol. Histidinol-phosphate aminotransferase (EC 2.6.1.9), encoded by ERR2230054.contigs.RAST.CDS.2213 and unknown gene.
- L-Histidinol + NAD+ ⇌ H+ + L-Histidinal + NADH in the cytosol. L-histidinol:NAD+ oxidoreductase, encoded by ERR2230054.contigs.RAST.CDS.2216.
- H2O + L-Histidinal + NAD+ → 2 H+ + L-histidine + NADH in the cytosol. L-histidinal:NAD+ oxidoreductase, encoded by ERR2230054.contigs.RAST.CDS.2216.
- H2O + Indole-3-acetamide → indole-3-acetate + Ammonium in the cytosol. iad[c] amidohydrolase (EC 3.5.1.4), encoded by ERR2230054.contigs.RAST.CDS.967.

Subsystem: Histidine metabolism